Phytohormone action > gibberellin > modification and degradation > gibberellin modification enzyme (ELA)
Cenchrus purpureus, MapMan bin assignment (PLAZA 5.0)

Identifier: 11.6.3.1
Parent bin: Phytohormone action > gibberellin > modification and degradation

Genes assigned to this bin (8):
- GWHGAORA010782
- GWHGAORA038308
- GWHGAORA055841
- GWHGAORA027406
- GWHGAORA043089
- GWHGAORA043091
- GWHGAORA049978
- GWHGAORA005906
